Acetyl-CoA biosynthesis in Trichococcus patagoniensis

Class: Metabolic intermediate biosynthesis. Proteins placed by automatic annotation (unreviewed entries).

Sub-pathway: acetyl-CoA from acetate
Step 1 of 2: acetate kinase (EC 2.7.2.1). Genes: ackA (C8U37_101165, A0A2T5IR71)
  acetate + ATP = acetyl phosphate + ADP [RHEA:11352]
